A KEGG organism pathway
Organism: Alicyclobacillus curvatus (Prokaryotes > Bacteria > Bacilli > Alicyclobacillus)
Genes are placed on KEGG's reference pathway by orthology. The organism may not use every step.

[Interactions and regulation (reference wiring, genes placed by orthology)]
- JZ785_01270 [iscS]/JZ785_08890 [iscS] activates JZ785_12100 [TST].
- JZ785_05760 [moaX] binds moeB/JZ785_03360 [moeB]/JZ785_17800 [moeB].
- JZ785_05760 [moaX] activates JZ785_05760 [moaX].
- JZ785_01270 [iscS]/JZ785_08890 [iscS] activates moeB/JZ785_03360 [moeB]/JZ785_17800 [moeB].
- JZ785_01270 [iscS]/JZ785_08890 [iscS] activates thiI.

[Genes]
- JZ785_01270: cysteine desulfurase [K04487; EC 2.8.1.7]
- JZ785_08890: cysteine desulfurase [K04487; EC 2.8.1.7]
- JZ785_12100: sulfurtransferase [K01011; EC 2.8.1.1, 2.8.1.2]
- mnmA (JZ785_12165): tRNA 2-thiouridine(34) synthase MnmA [K00566; EC 2.8.1.13]
- moaA (JZ785_01185): GTP 3',8-cyclase MoaA [K03639; EC 4.1.99.22]
- JZ785_05760: molybdenum cofactor biosynthesis protein MoaE [K21142; EC 2.8.1.12]
- JZ785_03360: ThiF family adenylyltransferase [K21029; EC 2.7.7.80]
- JZ785_17800: ThiF family adenylyltransferase [K21029; EC 2.7.7.80]
- moeB (JZ785_13275): molybdopterin-synthase adenylyltransferase MoeB [K21147; EC 2.7.7.80, 2.7.7.-, 2.8.1.11, 2.8.1.-]
- moaC (JZ785_05765): cyclic pyranopterin monophosphate synthase MoaC [K03637; EC 4.6.1.17]
- thiI (JZ785_08885): tRNA 4-thiouridine(8) synthase ThiI [K03151; EC 2.8.1.4]
- thiS (JZ785_03330): sulfur carrier protein ThiS [K03154]
- thiS (JZ785_17810): sulfur carrier protein ThiS [K03154]

Name of this pathway: Sulfur relay system - Alicyclobacillus curvatus
KEGG pathway acur04122
Class: Genetic Information Processing > Folding, sorting and degradation
